# Fut2
Organism: Rattus norvegicus (translated from human by orthology)
Evidence: text mining, prediction, high-throughput screens or automatic expansion of pathway diagrams; not curated as such by hand
Identifier: A0A0G2JSS7

Text-mined or predicted regulation:
- Spi1 induces transcription of Fut2 [ExTRI, PAZAR, DoRothEA confidence D; PMID 10542075]
- Transcription factors without a cited paper, each regulates transcription of Fut2: Fos [HOCOMOCO, PAZAR, DoRothEA confidence C]; Hnf4a, Tal1 [PAZAR, DoRothEA confidence D]